Pathway: Ribosome - Celerinatantimonas diazotrophica
KEGG pathway cdiz03010
Organism: Celerinatantimonas diazotrophica (Prokaryotes > Bacteria > other Gammaproteobacteria > Celerinatantimonas)
Projected from a reference pathway through KEGG orthologs, so not all of it need apply to this organism.
Class: Genetic Information Processing > Translation

[Genes]
* CEDIAZO_00183: 16S ribosomal RNA [K01977]
* CEDIAZO_00441: 16S ribosomal RNA [K01977]
* CEDIAZO_00653: 16S ribosomal RNA [K01977]
* CEDIAZO_00757: 16S ribosomal RNA [K01977]
* CEDIAZO_00951: 16S ribosomal RNA [K01977]
* CEDIAZO_01220: 16S ribosomal RNA [K01977]
* CEDIAZO_00186: 23S ribosomal RNA [K01980]
* CEDIAZO_00443: 23S ribosomal RNA [K01980]
* CEDIAZO_00655: 23S ribosomal RNA [K01980]
* CEDIAZO_00759: 23S ribosomal RNA [K01980]
* CEDIAZO_00954: 23S ribosomal RNA [K01980]
* CEDIAZO_01222: 23S ribosomal RNA [K01980]
* CEDIAZO_00187: 5S ribosomal RNA [K01985]
* CEDIAZO_00188: 5S ribosomal RNA [K01985]
* CEDIAZO_00444: 5S ribosomal RNA [K01985]
* CEDIAZO_00656: 5S ribosomal RNA [K01985]
* CEDIAZO_00760: 5S ribosomal RNA [K01985]
* CEDIAZO_00955: 5S ribosomal RNA [K01985]
* CEDIAZO_01223: 5S ribosomal RNA [K01985]
* rpsA (CEDIAZO_02325): 30S ribosomal protein S1 [K02945]
* rpsB (CEDIAZO_01195): 30S ribosomal protein S2 [K02967]
* rpsC (CEDIAZO_03487): 30S ribosomal protein S3 [K02982]
* rpsD (CEDIAZO_00670): 30S ribosomal protein S4 [K02986]
* rpsE (CEDIAZO_00664): 30S ribosomal protein S5 [K02988]
* rpsF (CEDIAZO_03117): 30S ribosomal protein S6 [K02990]
* rpsG (CEDIAZO_03460): 30S ribosomal protein S7 [K02992]
* rpsH (CEDIAZO_00661): 30S ribosomal protein S8 [K02994]
* rpsI (CEDIAZO_00730): 30S ribosomal protein S9 [K02996]
* rpsJ (CEDIAZO_03494): 30S ribosomal protein S10 [K02946]
* rpsK (CEDIAZO_00669): 30S ribosomal protein S11 [K02948]
* rpsL (CEDIAZO_03461): 30S ribosomal protein S12 [K02950]
* rpsM (CEDIAZO_00668): 30S ribosomal protein S13 [K02952]
* rpsN (CEDIAZO_00660): 30S ribosomal protein S14 [K02954]
* rpsO (CEDIAZO_02676): 30S ribosomal protein S15 [K02956]
* rpsP (CEDIAZO_00918): 30S ribosomal protein S16 [K02959]
* rpsQ (CEDIAZO_03484): 30S ribosomal protein S17 [K02961]
* rpsR (CEDIAZO_03115): 30S ribosomal protein S18 [K02963]
* rpsS (CEDIAZO_03489): 30S ribosomal protein S19 [K02965]
* rpsT (CEDIAZO_00932): 30S ribosomal protein S20 [K02968]
* rpsU (CEDIAZO_03035): 30S ribosomal protein S21 [K02970]
* rplA (CEDIAZO_03470): 50S ribosomal protein L1 [K02863]
* rplB (CEDIAZO_03490): 50S ribosomal protein L2 [K02886]
* rplC (CEDIAZO_03493): 50S ribosomal protein L3 [K02906]
* rplD (CEDIAZO_03492): 50S ribosomal protein L4 [K02926]
* rplE (CEDIAZO_00659): 50S ribosomal protein L5 [K02931]
* rplF (CEDIAZO_00662): 50S ribosomal protein L6 [K02933]
* rplI (CEDIAZO_03114): 50S ribosomal protein L9 [K02939]
* rplJ (CEDIAZO_03469): 50S ribosomal protein L10 [K02864]
* rplK (CEDIAZO_03471): 50S ribosomal protein L11 [K02867]
* rplL (CEDIAZO_03468): 50S ribosomal protein L7/L12 [K02935]
* rplM (CEDIAZO_00729): 50S ribosomal protein L13 [K02871]
* rplN (CEDIAZO_00657): 50S ribosomal protein L14 [K02874]
* rplO (CEDIAZO_00666): 50S ribosomal protein L15 [K02876]
* rplP (CEDIAZO_03486): 50S ribosomal protein L16 [K02878]
* rplQ (CEDIAZO_00672): 50S ribosomal protein L17 [K02879]
* rplR (CEDIAZO_00663): 50S ribosomal protein L18 [K02881]
* rplS (CEDIAZO_00921): 50S ribosomal protein L19 [K02884]
* rplT (CEDIAZO_01861): 50S ribosomal protein L20 [K02887]
* rplU (CEDIAZO_00743): 50S ribosomal protein L21 [K02888]
* rplV (CEDIAZO_03488): 50S ribosomal protein L22 [K02890]
* rplW (CEDIAZO_03491): 50S ribosomal protein L23 [K02892]
* rplX (CEDIAZO_00658): 50S ribosomal protein L24 [K02895]
* rplY (CEDIAZO_01436): 50S ribosomal protein L25 [K02897]
* rpmA (CEDIAZO_00744): 50S ribosomal protein L27 [K02899]
* rpmB (CEDIAZO_00360): 50S ribosomal protein L28 [K02902]
* rpmC (CEDIAZO_03485): 50S ribosomal protein L29 [K02904]
* rpmD (CEDIAZO_00665): 50S ribosomal protein L30 [K02907]
* rpmE (CEDIAZO_00620): 50S ribosomal protein L31 [K02909]
* rpmF (CEDIAZO_01901): 50S ribosomal protein L32 [K02911]
* rpmG (CEDIAZO_00361): 50S ribosomal protein L33 [K02913]
* rpmI (CEDIAZO_01860): 50S ribosomal protein L35 [K02916]
